Organism: Chondrus crispus
Source: MapMan bin assignment (Mercator4 X4, Ensembl Plants 39)

Genes assigned to this bin (1):
- CHC_T00002016001 (hypothetical protein)

MapMan bin: RNA processing > RNA decay > exosome complex > EXO9 core complex > RRP41 component
Identifier: 16.8.1.1.2
Parent bin: RNA processing > RNA decay > exosome complex > EXO9 core complex
